Pyridoxine 5'-phosphate biosynthesis in Aporhodopirellula sallentina SM41

Class: Cofactor biosynthesis. Proteins placed by automatic annotation (unreviewed entries).

Sub-pathway: pyridoxine 5'-phosphate from D-erythrose 4-phosphate
Step 3 of 5: phosphoserine transaminase (EC 2.6.1.52). Genes: serC (RSSM_00964, M5UNN7)
  O-phospho-L-serine + 2-oxoglutarate = 3-phosphooxypyruvate + L-glutamate [RHEA:14329]
  4-(phosphooxy)-L-threonine + 2-oxoglutarate = (R)-3-hydroxy-2-oxo-4-phosphooxybutanoate + L-glutamate [RHEA:16573]
Step 5 of 5: pyridoxine 5'-phosphate synthase (EC 2.6.99.2). Genes: pdxJ (RSSM_05346, M5UB35)
  3-amino-2-oxopropyl phosphate + 1-deoxy-D-xylulose 5-phosphate = pyridoxine 5'-phosphate + phosphate + 2 H2O + H(+) [RHEA:15265]
